Organism: Crucibulum laeve. Proteins placed by automatic annotation (unreviewed entries).

Member: glycogen(starch) synthase (EC 2.4.1.11). Genes: BDQ12DRAFT_266206 (A0A5C3LRX6)
  [(1->4)-alpha-D-glucosyl](n) + UDP-alpha-D-glucose = [(1->4)-alpha-D-glucosyl](n+1) + UDP + H(+) [RHEA:18549]
Other members. Genes: BDQ12DRAFT_675483 (A0A5C3ME74)

Pathway: glycogen biosynthesis (glycan biosynthesis) in Crucibulum laeve.
